Dimethylallyl diphosphate biosynthesis in Mesotoga prima MesG1.Ag.4.2

Class: Isoprenoid biosynthesis. Proteins placed by automatic annotation (unreviewed entries).

Sub-pathway: dimethylallyl diphosphate from (2E)-4-hydroxy-3-methylbutenyl diphosphate
Step 1 of 1: 4-hydroxy-3-methylbut-2-enyl diphosphate reductase (EC 1.17.7.4). Genes: ispH (Theba_1041, I2F493)
  isopentenyl diphosphate + 2 oxidized [2Fe-2S]-[ferredoxin] + H2O = (2E)-4-hydroxy-3-methylbut-2-enyl diphosphate + 2 reduced [2Fe-2S]-[ferredoxin] + 2 H(+) [RHEA:24488]
  dimethylallyl diphosphate + 2 oxidized [2Fe-2S]-[ferredoxin] + H2O = (2E)-4-hydroxy-3-methylbut-2-enyl diphosphate + 2 reduced [2Fe-2S]-[ferredoxin] + 2 H(+) [RHEA:24825]
